RNA biosynthesis > transcriptional regulation > transcriptional repression
Marchantia polymorpha, MapMan bin assignment (MapMan store resource 538)

Identifier: 15.5.51
Parent bin: RNA biosynthesis > transcriptional regulation
Child terms with annotated genes: RNA biosynthesis > transcriptional regulation > transcriptional repression > transcriptional co-repressor (TPL/TPR) (1); RNA biosynthesis > transcriptional regulation > transcriptional repression > transcriptional co-repressor (AFP/NINJA) (1); RNA biosynthesis > transcriptional regulation > transcriptional repression > transcriptional repressor (TIE/SPL) (1); RNA biosynthesis > transcriptional regulation > transcriptional repression > transcriptional repressor (NF-X1) (2); RNA biosynthesis > transcriptional regulation > transcriptional repression > LEUNIG-SEUSS repressor complex (4); RNA biosynthesis > transcriptional regulation > transcriptional repression > PPD-KIX repressor complex (1); RNA biosynthesis > transcriptional regulation > transcriptional repression > transcriptional repressor (AITR) (1)

RNA biosynthesis > transcriptional regulation > transcriptional repression > transcriptional co-repressor (TPL/TPR) (1):
- mapoly0051s0078

RNA biosynthesis > transcriptional regulation > transcriptional repression > transcriptional co-repressor (AFP/NINJA) (1):
- mapoly0005s0166

RNA biosynthesis > transcriptional regulation > transcriptional repression > transcriptional repressor (TIE/SPL) (1):
mapoly0019s0053

RNA biosynthesis > transcriptional regulation > transcriptional repression > transcriptional repressor (NF-X1) (2):
mapoly0036s0109, mapoly0154s0047

RNA biosynthesis > transcriptional regulation > transcriptional repression > LEUNIG-SEUSS repressor complex (4):
- mapoly0005s0280
- mapoly0030s0035
- mapoly0033s0155
- mapoly0033s0156

RNA biosynthesis > transcriptional regulation > transcriptional repression > PPD-KIX repressor complex (1):
- mapoly0072s0083

RNA biosynthesis > transcriptional regulation > transcriptional repression > transcriptional repressor (AITR) (1):
- mapoly0094s0025
